Base excision repair - Escherichia albertii
KEGG pathway eal03410
Organism: Escherichia albertii (Prokaryotes > Bacteria > Enterobacteria > Escherichia)
Derived from the reference map by orthology, which does not show that the pathway is active here.
Only part of this genome's gene assignments is listed here.
Class: Genetic Information Processing > Replication and repair

[Genes]
xth (EAKF1_ch4301c): exonuclease III [K01142; EC 3.1.11.2]
nfo (EAKF1_ch3832c): endonuclease IV [K01151; EC 3.1.21.2]
tag (EAKF1_ch2392c): 3-methyl-adenine DNA glycosylase I [K01246; EC 3.2.2.20]
alkA (EAKF1_ch3960): 3-methyl-adenine DNA glycosylase II [K01247; EC 3.2.2.21]
ligB (EAKF1_ch2291): NAD-dependent DNA ligase LigB [K01972; EC 6.5.1.2]
ligA (EAKF1_ch3591): NAD-dependent DNA ligase LigA [K01972; EC 6.5.1.2]
polA (EAKF1_ch2083c): DNA polymerase I [K02335; EC 2.7.7.7]
mutY (EAKF1_ch3030c): adenine DNA glycosylase [K03575; EC 3.2.2.31]
ung (EAKF1_ch3421c): uracil-DNA glycosylase [K03648; EC 3.2.2.27]
mug (EAKF1_ch2860): DNA glycosylase [K03649; EC 3.2.2.28]
EAKF1_ch0754c: endoribonuclease SymE [K05522; EC 3.2.2.-, 4.2.99.18]
recJ (EAKF1_ch3105): single-stranded-DNA-specific exonuclease [K07462; EC 3.1.-.-]
mutM (EAKF1_ch2307): formamidopyrimidine-DNA glycosylase [K10563; EC 3.2.2.23, 4.2.99.18]
nth (EAKF1_ch4418c): endonuclease III [K10773; EC 3.2.2.-, 4.2.99.18]
